Organism: Alteraurantiacibacter aestuarii. Proteins placed by automatic annotation (unreviewed entries).

Sub-pathway: UDP-alpha-D-glucuronate from UDP-alpha-D-glucose
Step 1 of 1: UDP-glucose 6-dehydrogenase (EC 1.1.1.22). Genes: GRI32_06800 (A0A844ZMZ1), GRI32_09550 (A0A844ZN67)
  UDP-alpha-D-glucose + 2 NAD(+) + H2O = UDP-alpha-D-glucuronate + 2 NADH + 3 H(+) [RHEA:23596]

Pathway: UDP-alpha-D-glucuronate biosynthesis (nucleotide-sugar biosynthesis) in Alteraurantiacibacter aestuarii.
